Valine degradation

Organism: Sesamum indicum
Source: Plant Reactome R-SIN-1119479; GO: L-valine catabolic process (GO:0006574)

Inferred computationally, by protein orthology, from the curated rice pathway; names of forms and residue numbers follow that pathway's proteins.

Parent pathway: Amino acid catabolism

Steps, following the curated links (steps without a link are placed after those that make their inputs):

Step 1: Conversion of L-Val to KIV
Reaction: 2OG + L-Val -> KIV + L-Glu
Takes place in: mitochondrial matrix
Catalysed by: SIN_1006354, branched-chain-amino-acid:2-oxoglutarate transaminase activity (EC 2.6.1.42)
Where:
  2OG = 2-oxoglutarate(2-)
  L-Val = L-valine zwitterion
  KIV = 3-methyl-2-oxobutanoate
  L-Glu = L-glutamate(1-)
Leads to: step 2

Step 2: Conversion of KIV to ISB-CoA
Reaction: CoA-SH + KIV + NAD+ -> CO2 + ISB-CoA + NADH
Takes place in: mitochondrial matrix
Catalysed by: 2-oxoisovalerate dehydrogenase, obsolete branched-chain alpha-keto acid dehydrogenase activity (EC 1.2.1.25)
Where:
  CoA-SH = coenzyme A(4-)
  ISB-CoA = isobutyryl-CoA(4-)
  2-oxoisovalerate dehydrogenase = complex of Homologues of 2-oxoisovalerate dehydrogenase alpha subunit, SIN_1024277
  Homologues of 2-oxoisovalerate dehydrogenase alpha subunit = any of SIN_1025411, SIN_1013292
Leads to: step 3

Step 3: Conversion of ISB-CoA to MACR-CoA
Reaction: FAD + ISB-CoA -> FADH2 + MACR-CoA
Takes place in: mitochondrial matrix
Catalysed by: SIN_1024536, 3-methylbutanoyl-CoA dehydrogenase activity (EC 1.3.8.4)
Where:
  MACR-CoA = methacrylyl-CoA(4-)
Leads to: step 4

Step 4: Conversion of MACR-CoA to 3-hydroxy-isobutyryl-CoA
Reaction: H2O + MACR-CoA -> 3-hydroxy-isobutyryl-CoA
Takes place in: mitochondrial matrix
Catalysed by: SIN_1017077, enoyl-CoA hydratase activity (EC 4.2.1.17)
Where:
  3-hydroxy-isobutyryl-CoA = 3-hydroxy-2-methylpropanoyl-CoA
Leads to: step 5

Step 5: Conversion of 3-hydroxy-isobutyryl-CoA to 3-hydroxy-isobutyrate
Reaction: H2O + 3-hydroxy-isobutyryl-CoA -> 3-hydroxy-isobutyrate + CoA-SH
Takes place in: mitochondrial matrix
Catalysed by: SIN_1021628, 3-hydroxyisobutyryl-CoA hydrolase activity (EC 3.1.2.4)
Where:
  3-hydroxy-isobutyrate = 3-hydroxyisobutyric acid

Step 6: Conversion of methylmalonate-semialdehyde to Propionyl-CoA
Reaction: methylmalonate-semialdehyde + CoA-SH + NAD+ -> PROP-CoA + CO2 + NADH
Takes place in: mitochondrial matrix
Catalysed by: Homologues of Methylmalonate-semialdehyde dehydrogenase, methylmalonate-semialdehyde dehydrogenase (acylating, NAD+) activity (EC 1.2.1.27)
Where:
  methylmalonate-semialdehyde = (S)-methylmalonate semialdehyde
  PROP-CoA = propionyl-CoA(4-)
  Homologues of Methylmalonate-semialdehyde dehydrogenase = any of SIN_1023101, SIN_1023100

Genes (9): SIN_1006354, SIN_1013292, SIN_1017077, SIN_1021628, SIN_1023100, SIN_1023101, SIN_1024277, SIN_1024536, SIN_1025411